Organism: Solanum lycopersicum
Source: MapMan bin assignment (PLAZA 5.0)

Genes assigned to this bin (3):
- LOC101244700 (non-specific phospholipase C1-like)
- LOC101248078 (non-specific phospholipase C6)
- LOC101259566 (non-specific phospholipase C2)

MapMan bin: Lipid metabolism > lipid degradation > phospholipase activities > phospholipase C activities > phospholipase C (nPLC)
Identifier: 5.7.2.3.1
Parent bin: Lipid metabolism > lipid degradation > phospholipase activities > phospholipase C activities
